EMBL GEMs Chelonobacter oris 1662: Glutamate metabolism
Organism: Chelonobacter oris 1662
7 reactions and 8 genes.
The model file names no subsystems; reactions are grouped by the subsystem or pathway that their identifiers have in BiGG, VMH, KEGG or MetaCyc, so a group may be only a fragment of its pathway.

reaction | equation | compartment | EC | gene rule | PMID
Glutaminase | L-Glutamine + H2O -> L-Glutamate + Ammonium | periplasm | 6.3.5.5 | WP_034616734.1 | -
Glutamine synthetase | ATP + L-Glutamate + Ammonium -> ADP + L-Glutamine + H+ + Phosphate | cytosol | 6.3.1.2 | WP_034617455.1 | -
Glutaminase | L-Glutamine + H2O -> L-Glutamate + Ammonium | cytosol | 6.3.5.5 | WP_034615537.1 or WP_034616050.1 | -
Glutamate Decarboxylase | L-Glutamate + H+ -> 4-Aminobutanoate + CO2 | cytosol | 4.1.1.15 | WP_034616055.1 | -
Glutamate dehydrogenase  NAD | L-Glutamate + H2O + Nicotinamide adenine dinucleotide -> 2-Oxoglutarate + H+ + Nicotinamide adenine dinucleotide - reduced + Ammonium | cytosol | 1.4.1.4 | WP_034617651.1 | -
Glutamate dehydrogenase (NADP) | L-Glutamate + H2O + Nicotinamide adenine dinucleotide phosphate <-> 2-Oxoglutarate + H+ + Nicotinamide adenine dinucleotide phosphate - reduced + Ammonium | cytosol | 1.4.1.4 | WP_034617651.1 | -
Glutamate synthase (NADPH) | 2-Oxoglutarate + L-Glutamine + H+ + Nicotinamide adenine dinucleotide phosphate - reduced -> 2 L-Glutamate + Nicotinamide adenine dinucleotide phosphate | cytosol | 1.4.1.13 | WP_034612668.1 and WP_034612671.1 | -

Genes: WP_034617455.1, WP_034616055.1, WP_034617651.1, WP_034615537.1, WP_034616050.1, WP_034616734.1, WP_034612668.1, WP_034612671.1